Protein modification > phosphorylation > protein serine/threonine phosphatase superfamily > PPP Fe-Zn-dependent phosphatase families > PP2A-class  phosphatase complexes > scaffold component A
Micromonas commoda, MapMan bin assignment (PLAZA 5.0)

Identifier: 18.4.25.1.2.1
Parent bin: Protein modification > phosphorylation > protein serine/threonine phosphatase superfamily > PPP Fe-Zn-dependent phosphatase families > PP2A-class  phosphatase complexes

Genes assigned to this bin (1):
- MCO15G645
